# Protein homeostasis > ubiquitin-proteasome system > membrane-associated protein degradation

Organism: Lonicera japonica
Source: MapMan bin assignment (PLAZA 5.0)

Protein homeostasis > ubiquitin-proteasome system > membrane-associated protein degradation > CDC48-NPL4-UFD1 chaperone complex (12):
Lj1A194T70, Lj1A194T72, Lj1C40T6, Lj2A116T69, Lj2C1066T9, Lj3C984T7, Lj5A189T54, Lj6C778T15, Lj9A383G60, Lj9A445T81, Lj9A552T69, Lju124C23T19

Protein homeostasis > ubiquitin-proteasome system > membrane-associated protein degradation > ER-associated protein degradation (ERAD) (30):
Lj2C270G8, Lj5A672T26, Lj1C1228T17, Lj2A97G46, Lj5A201G28, Lj5C82T13, Lj2C443G8, Lj1A156G60, Lj3A888T24, Lj6A838G27, Lj1C897G12, Lj3A1017G47, Lj8A45T75, Lj7A439T20, Lj9A419T35, Lj4C234G1, Lj4C370T5, Lj2C496T4, Lj5C158T14, Lj2A4G21, Lj4C115G25, Lj6A760T49, Lju41A7G39, Lj8C85G3, Lj8C45T8,
Lj7A605T75, Lj9A406G55, Lj2A222T51, Lj8A268T28, Lj7A489G24

Protein homeostasis > ubiquitin-proteasome system > membrane-associated protein degradation > chloroplast-associated protein degradation (CHLORAD) (1):
Lj1C44G0

Protein homeostasis > ubiquitin-proteasome system > membrane-associated protein degradation > inner nuclear membrane-associated protein degradation (INMAD) (1):
- Lj1C1236T13

Identifier: 19.2.4
Parent bin: Protein homeostasis > ubiquitin-proteasome system
Child terms with annotated genes: Protein homeostasis > ubiquitin-proteasome system > membrane-associated protein degradation > CDC48-NPL4-UFD1 chaperone complex (12); Protein homeostasis > ubiquitin-proteasome system > membrane-associated protein degradation > ER-associated protein degradation (ERAD) (30); Protein homeostasis > ubiquitin-proteasome system > membrane-associated protein degradation > chloroplast-associated protein degradation (CHLORAD) (1); Protein homeostasis > ubiquitin-proteasome system > membrane-associated protein degradation > inner nuclear membrane-associated protein degradation (INMAD) (1)
